# Valine, leucine and isoleucine biosynthesis - Nitratireductor thuwali
KEGG pathway ntu00290
Organism: Nitratireductor thuwali (Prokaryotes > Bacteria > Alphaproteobacteria > Nitratireductor)
Derived from the reference map by orthology, which does not show that the pathway is active here.
Class: Metabolism > Amino acid metabolism

Valine/isoleucine biosynthesis, pyruvate => valine / 2-oxobutanoate => isoleucine (module M00019, complete in this genome)
Step 1: Pyruvate => (S)-2-Acetolactate. (S)-2-Acetolactate + CO2 <=> 2 Pyruvate (R00226, EC 2.2.1.6). Catalysed by acetolactate synthase I/II/III large subunit: ilvI (NTH_00532), ilvG (NTH_00618), ilvX (NTH_00947), alsS (NTH_01512), ilvB (NTH_02663); acetolactate synthase I/III small subunit: ilvH (NTH_00531).
Step 2: (S)-2-Acetolactate <=> 3-Hydroxy-3-methyl-2-oxobutanoic acid (R05071, EC 1.1.1.86). Catalysed by ketol-acid reductoisomerase: ilvC (NTH_00522).
Step 3: 3-Hydroxy-3-methyl-2-oxobutanoic acid <=> (R)-2,3-Dihydroxy-3-methylbutanoate. (R)-2,3-Dihydroxy-3-methylbutanoate + NADP+ <=> 3-Hydroxy-3-methyl-2-oxobutanoic acid + NADPH + H+ (R04440, EC 1.1.1.86). Catalysed by ketol-acid reductoisomerase: ilvC.
* Alternative to steps 2-3: (S)-2-Acetolactate => (R)-2,3-Dihydroxy-3-methylbutanoate. (R)-2,3-Dihydroxy-3-methylbutanoate + NADP+ <=> (S)-2-Acetolactate + NADPH + H+ (R04439, EC 1.1.1.86). Catalysed by ketol-acid reductoisomerase: ilvC.
Step 4: (R)-2,3-Dihydroxy-3-methylbutanoate => 3-Methyl-2-oxobutanoic acid. (R)-2,3-Dihydroxy-3-methylbutanoate <=> 3-Methyl-2-oxobutanoic acid + H2O (R04441, EC 4.2.1.9). Catalysed by dihydroxy-acid dehydratase: ilvD (NTH_03804).
Step 5: 3-Methyl-2-oxobutanoic acid => L-Valine. L-Valine + 2-Oxoglutarate <=> 3-Methyl-2-oxobutanoic acid + L-Glutamate (R01214, EC 2.6.1.42). Catalysed by branched-chain amino acid aminotransferase: ilvE_1 (NTH_00773), ilvE_3 (NTH_03364).
Step 6: New starting compound: 2-Oxobutanoate => (S)-2-Aceto-2-hydroxybutanoate. Pyruvate + 2-Oxobutanoate <=> (S)-2-Aceto-2-hydroxybutanoate + CO2 (R08648, EC 2.2.1.6). Catalysed by acetolactate synthase I/II/III large subunit: ilvI, ilvG, ilvX, alsS, ilvB; acetolactate synthase I/III small subunit: ilvH.
Step 7: (S)-2-Aceto-2-hydroxybutanoate <=> (R)-3-Hydroxy-3-methyl-2-oxopentanoate (R05069, EC 1.1.1.86). Catalysed by ketol-acid reductoisomerase: ilvC.
Step 8: (R)-3-Hydroxy-3-methyl-2-oxopentanoate <=> (R)-2,3-Dihydroxy-3-methylpentanoate. (R)-2,3-Dihydroxy-3-methylpentanoate + NADP+ <=> (R)-3-Hydroxy-3-methyl-2-oxopentanoate + NADPH + H+ (R05068, EC 1.1.1.86). Catalysed by ketol-acid reductoisomerase: ilvC.
Step 9: (R)-2,3-Dihydroxy-3-methylpentanoate => (S)-3-Methyl-2-oxopentanoic acid. (R)-2,3-Dihydroxy-3-methylpentanoate <=> (S)-3-Methyl-2-oxopentanoic acid + H2O (R05070, EC 4.2.1.9). Catalysed by dihydroxy-acid dehydratase: ilvD.
Step 10: (S)-3-Methyl-2-oxopentanoic acid => L-Isoleucine. L-Isoleucine + 2-Oxoglutarate <=> (S)-3-Methyl-2-oxopentanoic acid + L-Glutamate (R02199, EC 2.6.1.42). Catalysed by branched-chain amino acid aminotransferase: ilvE_1, ilvE_3.

Leucine biosynthesis, 2-oxoisovalerate => 2-oxoisocaproate (module M00432, complete in this genome)
Step 1: 3-Methyl-2-oxobutanoic acid + Acetyl-CoA => alpha-Isopropylmalate. alpha-Isopropylmalate + CoA <=> Acetyl-CoA + 3-Methyl-2-oxobutanoic acid + H2O (R01213, EC 2.3.3.13). Catalysed by 2-isopropylmalate synthase: leuA (NTH_00838), cimA (NTH_03504).
Step 2: alpha-Isopropylmalate <=> (2R,3S)-3-Isopropylmalate. alpha-Isopropylmalate <=> 2-Isopropylmaleate + H2O (R03968, EC 4.2.1.33). Catalysed by 3-isopropylmalate/(R)-2-methylmalate dehydratase large subunit: leuC1 (NTH_01954); 3-isopropylmalate/(R)-2-methylmalate dehydratase small subunit: leuD (NTH_02029). Then: (2R,3S)-3-Isopropylmalate <=> 2-Isopropylmaleate + H2O (R04001, EC 4.2.1.33). Catalysed by 3-isopropylmalate/(R)-2-methylmalate dehydratase large subunit: leuC1; 3-isopropylmalate/(R)-2-methylmalate dehydratase small subunit: leuD.
Step 3: (2R,3S)-3-Isopropylmalate => 4-Methyl-2-oxopentanoate. (2R,3S)-3-Isopropylmalate + NAD+ <=> (2S)-2-Isopropyl-3-oxosuccinate + NADH + H+ (R04426, EC 1.1.1.85). Catalysed by 3-isopropylmalate dehydrogenase: leuB (NTH_02027). Then: 4-Methyl-2-oxopentanoate + CO2 <=> (2S)-2-Isopropyl-3-oxosuccinate (R01652). Non-enzymatic.

Isoleucine biosynthesis, pyruvate => 2-oxobutanoate (module M00535, partly present)
Step 1: Pyruvate => (R)-2-Methylmalate. Reaction R07399. No gene is listed for this step.
Step 2: (R)-2-Methylmalate => 2-Methylmaleate. (R)-2-Methylmalate <=> 2-Methylmaleate + H2O (R03896, EC 4.2.1.35). Catalysed by 3-isopropylmalate/(R)-2-methylmalate dehydratase large subunit: leuC1; 3-isopropylmalate/(R)-2-methylmalate dehydratase small subunit: leuD.
Step 3: 2-Methylmaleate => D-erythro-3-Methylmalate. 2-Methylmaleate + H2O <=> D-erythro-3-Methylmalate (R03898, EC 4.2.1.35). Catalysed by 3-isopropylmalate/(R)-2-methylmalate dehydratase large subunit: leuC1; 3-isopropylmalate/(R)-2-methylmalate dehydratase small subunit: leuD.
Step 4: D-erythro-3-Methylmalate => 2-Oxobutanoate. 2-Oxobutanoate + CO2 + NADH + H+ <=> D-erythro-3-Methylmalate + NAD+ (R00994, EC 1.1.1.85). Catalysed by 3-isopropylmalate dehydrogenase: leuB.

Further reactions
* L-Threonine => 2-Oxobutanoate. L-Threonine <=> 2-Oxobutanoate + Ammonia (R00996, EC 4.3.1.19). Catalysed by threonine dehydratase: tdcB_1 (NTH_00094), tdcB_2 (NTH_00402), ilvA (NTH_03778).
* 3-Methyl-2-oxobutanoic acid => L-Valine. L-Valine + H2O + NAD+ <=> 3-Methyl-2-oxobutanoic acid + Ammonia + NADH + H+ (R01434, EC 1.4.1.9). Catalysed by leucine dehydrogenase: ldh (NTH_01940).
* (S)-3-Methyl-2-oxopentanoic acid => L-Isoleucine. L-Isoleucine + NAD+ + H2O <=> (S)-3-Methyl-2-oxopentanoic acid + Ammonia + NADH + H+ (R02196, EC 1.4.1.9). Catalysed by leucine dehydrogenase: ldh.
* L-Leucine <=> 4-Methyl-2-oxopentanoate. L-Leucine + H2O + NAD+ <=> 4-Methyl-2-oxopentanoate + Ammonia + NADH + H+ (R01088, EC 1.4.1.9). Catalysed by leucine dehydrogenase: ldh.
* L-Leucine <=> 4-Methyl-2-oxopentanoate. L-Leucine + 2-Oxoglutarate <=> 4-Methyl-2-oxopentanoate + L-Glutamate (R01090, EC 2.6.1.42). Catalysed by branched-chain amino acid aminotransferase: ilvE_1, ilvE_3.

Modules complete in this genome
* Valine/isoleucine biosynthesis, pyruvate => valine / 2-oxobutanoate => isoleucine (M00019)
* Isoleucine biosynthesis, threonine => 2-oxobutanoate => isoleucine (M00570)
* Leucine biosynthesis, 2-oxoisovalerate => 2-oxoisocaproate (M00432)
